Glycolate biosynthesis in Vibrio azureus NBRC 104587

Class: Organic acid metabolism. Proteins placed by automatic annotation (unreviewed entries).

Sub-pathway: glycolate from 2-phosphoglycolate
Step 1 of 1: phosphoglycolate phosphatase (EC 3.1.3.18). Genes: gph (VAZ01S_063_00290, U3CFT1)
  2-phosphoglycolate + H2O = glycolate + phosphate [RHEA:14369]
